Ectoine biosynthesis in Vreelandella maris

Class: Amine and polyamine biosynthesis. Proteins placed by automatic annotation (unreviewed entries).

Sub-pathway: L-ectoine from L-aspartate 4-semialdehyde
Step 1 of 3: diaminobutyrate--2-oxoglutarate transaminase (EC 2.6.1.76). Genes: ectB (HUO07_01785, A0A7Y6R9K2)
  L-2,4-diaminobutanoate + 2-oxoglutarate = L-aspartate 4-semialdehyde + L-glutamate [RHEA:11160]
Step 2 of 3: diaminobutyrate acetyltransferase (EC 2.3.1.178). Genes: ectA (HUO07_01780, A0A7Y6V820)
  L-2,4-diaminobutanoate + acetyl-CoA = (2S)-4-acetamido-2-aminobutanoate + CoA + H(+) [RHEA:16901]
Step 3 of 3: ectoine synthase (EC 4.2.1.108). Genes: ectC (HUO07_01790, A0A7Y6R9M6)
  (2S)-4-acetamido-2-aminobutanoate = L-ectoine + H2O [RHEA:17281]
